Protein biosynthesis > organelle machinery > mitochondrial ribosome > large ribosomal subunit proteome > component mtRPL27
Aquilegia oxysepala, MapMan bin assignment (PLAZA 5.0)

Identifier: 17.7.1.1.24
Parent bin: Protein biosynthesis > organelle machinery > mitochondrial ribosome > large ribosomal subunit proteome

Genes assigned to this bin (2):
- Aqoxy1G02258
- Aqoxy5G01634
